Cobalamine/B12 biosynthesis in Sediminispirochaeta smaragdinae DSM 11293

Genome GCF_000143985.1 (Spirochaetota); 15 of 24 orthologous groups present.

- CobF, Precorrin-2 methylase (COG2243; EC 2.1.1.130): SPIRS_RS00985 (WP_013252814.1, 245 aa)
- CobJ, Precorrin-3B methylase (COG1010; EC 2.1.1.131): SPIRS_RS22030 (WP_013252809.1, 547 aa)
- CobM, Precorrin-4 methylase (COG2875; EC 2.1.1.133;EC 2.1.1.271): SPIRS_RS00950 (WP_013252808.1, 258 aa)
- CobL, Precorrin-6B methylase 1 (COG2241; EC 2.1.1.132): SPIRS_RS00945 (WP_013252807.1, 224 aa)
- CobH, Precorrin-8X methylmutase CbiC/CobH (COG2082; EC 5.4.99.61): SPIRS_RS00935 (WP_013252805.1, 214 aa)
- CobB, Cobyrinic acid a,c-diamide synthase (COG1797; EC 6.3.5.9;EC6.3.5.11): SPIRS_RS00930 (WP_013252804.1, 498 aa)
- PduO, Cob(II)alamin adenosyltransferase (COG2096; EC 2.5.1.17): SPIRS_RS15750 (WP_049784671.1, 223 aa)
- CobQ, Cobyric acid synthase (COG1492; EC 6.3.5.10): SPIRS_RS00905 (WP_041865935.1, 495 aa)
- CbiB, Cobalamin biosynthesis protein CobD/CbiB (COG1270; EC 6.3.1.10): SPIRS_RS00900 (WP_013252799.1, 320 aa)
- CobU, Adenosyl cobinamide kinase/adenosyl cobinamide phosphate guanylyltransferase (COG2087; EC 2.7.7.62;EC 2.7.1.156): SPIRS_RS08255 (WP_013254224.1, 187 aa)
- CobS, Cobalamin synthase CobS (adenosylcobinamide-GDP ribazoletransferase) (COG0368; EC 2.7.8.26): SPIRS_RS08250 (WP_013254223.1, 246 aa)
- CbiK, Cobalamin biosynthesis protein CbiK, Co2+ chelatase (COG4822; EC 4.99.1.3): SPIRS_RS00875 (WP_013252794.1, 299 aa)
- CbiG, Cobalt-precorrin 5A hydrolase (COG2073; EC 3.7.1.12): SPIRS_RS22030 (WP_013252809.1, 547 aa)
- CbiD, Cobalt-precorrin-5B methyltransferase (COG1903; EC 2.1.1.195): SPIRS_RS00940 (WP_013252806.1, 379 aa)
- CobT, NaMN:DMB phosphoribosyltransferase (COG2038; EC 2.4.2.21): SPIRS_RS00890 (WP_013252797.1, 342 aa)
Not found in this genome: CysG (COG0007), CobK (COG2099), CobL (COG2242), CobN (COG1429), CobT2 (COG4547), BtuR (COG2109), CobY (COG2266), SirB (COG2138), CbiZ (COG1865)
